# Mycolic acid biosynthesis - Mycolicibacter hiberniae
KEGG pathway mhib00074
Organism: Mycolicibacter hiberniae (Prokaryotes > Bacteria > Actinomycetota > Mycolicibacter)
Derived from the reference map by orthology, which does not show that the pathway is active here.
Class: Metabolism > Lipid metabolism

Mycolic acids are alpha-alkyl, beta-hydroxy long-chain fatty acids, which are essential components of the cell walls of mycobacteria and related bacteria such as Nocardia and Rhodococcus. The structures of mycolic acids are composed of a meromycolic chain and an alpha-branch. Functional groups and carbon chain lengths vary depending on the genus, species and strain levels of bacteria. Corynebacteria also synthesize mycolic acids, called corynomycolic acids, which are shorter and less modified than mycobacterial mycolic acids. In mycobacteria, the biosynthetic pathway starts with de novo synthesis and elongation of fatty acids by FAS I and FAS II, respectively. FAS II products undergo further elongation, desaturation and modification to produce meromycolic acids, while carboxylation of very-long-chain acyl-CoA further elongated by FAS I yields carboxyacyl-CoA (alpha-branch). Mycolic beta-ketoester formed by condensation of the activated meromycolic chain and the carboxylated acyl chain, upon reduction, leads to the mature mycolate, TMM (trehalose monomycolate). Mycolyltransferase (Ag85) then catalyzes the transfer of a mycolate from TMM to the cell wall arabinogalactan and to other TMMs to form mAGP and TDM (trehalose dimycolate), respectively.

Meromycolic acid biosynthesis, initiation and elongation FAS II (KasA and KasB) (module M00886, complete in this genome)
(1) Acetyl-CoA => Malonyl-CoA. ATP + Acetyl-CoA + HCO3- <=> ADP + Orthophosphate + Malonyl-CoA (R00742, EC 6.4.1.2). Catalysed by acetyl-CoA/propionyl-CoA/long-chain acyl-CoA carboxylase, biotin carboxylase, biotin carboxyl carrier protein: MHIB_24850; acetyl-CoA/propionyl-CoA carboxylase carboxyl transferase subunit: accD6 (MHIB_10820).
(2) Malonyl-CoA + Acyl-carrier protein => Malonyl-[acyl-carrier protein]. Malonyl-CoA + Acyl-carrier protein <=> CoA + Malonyl-[acyl-carrier protein] (R01626, EC 2.3.1.39, 2.3.1.-). Catalysed by [acyl-carrier-protein] S-malonyltransferase: fabD (MHIB_10860); fatty acid synthase, bacteria type: MHIB_08370.
(3) Long-chain acyl-CoA + Malonyl-[acyl-carrier protein] => Long-chain 3-oxoacyl-[acyl-carrier protein]. Long-chain acyl-CoA + Malonyl-[acyl-carrier protein] <=> Long-chain 3-oxoacyl-[acyl-carrier protein] + CoA + CO2 (R13257, EC 2.3.1.301). Catalysed by mycobacterial beta-ketoacyl-[acyl-carrier protein] synthase III: fabH (MHIB_39220).
(4) From the product of step 2: Long-chain acyl-[acyl-carrier protein] + Malonyl-[acyl-carrier protein] => Long-chain 3-oxoacyl-[acyl-carrier protein]. Long-chain acyl-[acyl-carrier protein] + Malonyl-[acyl-carrier protein] <=> Long-chain 3-oxoacyl-[acyl-carrier protein] + CO2 + Acyl-carrier protein (R13258, EC 2.3.1.293). Catalysed by meromycolic acid 3-oxoacyl-[acyl-carrier protein] synthase I: kasA (MHIB_10840).
(5) Long-chain 3-oxoacyl-[acyl-carrier protein] => Long-chain (3R)-3-hydroxyacyl-[acyl-carrier protein]. Long-chain (3R)-3-hydroxyacyl-[acyl-carrier protein] + NADP+ <=> Long-chain 3-oxoacyl-[acyl-carrier protein] + NADPH + H+ (R13259, EC 1.1.1.-). Catalysed by meromycolic acid 3-oxoacyl-[acyl-carrier protein] reductase: fabG_3 (MHIB_16790).
(6) Long-chain (3R)-3-hydroxyacyl-[acyl-carrier protein] => Long-chain trans-2-enoyl-[acyl-carrier protein]. Long-chain (3R)-3-hydroxyacyl-[acyl-carrier protein] <=> Long-chain trans-2-enoyl-[acyl-carrier protein] + H2O (R13260, EC 4.2.1.-). Catalysed by meromycolic acid (3R)-3-hydroxyacyl-[acyl-carrier protein] dehydratase HadA: MHIB_01730; meromycolic acid (3R)-3-hydroxyacyl-[acyl-carrier protein] dehydratase HadB: hadB (MHIB_01740); meromycolic acid (3R)-3-hydroxyacyl-[acyl-carrier protein] dehydratase HadAB: MHIB_35270.
(7) Long-chain trans-2-enoyl-[acyl-carrier protein] => Long-chain acyl-[acyl-carrier protein]. Long-chain acyl-[acyl-carrier protein] + NAD+ <=> Long-chain trans-2-enoyl-[acyl-carrier protein] + NADH + H+ (R13261, EC 1.3.1.118). Catalysed by meromycolic acid enoyl-[acyl-carrier protein] reductase: inhA (MHIB_16780).
(8) From the product of step 2: Very-long-chain acyl-[acyl-carrier protein] + Malonyl-[acyl-carrier protein] => Very-long-chain 3-oxoacyl-[acyl-carrier protein]. Very-long-chain acyl-[acyl-carrier protein] + Malonyl-[acyl-carrier protein] <=> Very-long-chain 3-oxoacyl-[acyl-carrier protein] + CO2 + Acyl-carrier protein (R13262, EC 2.3.1.293). Catalysed by meromycolic acid 3-oxoacyl-[acyl-carrier protein] synthase I: kasA.
(9) Very-long-chain 3-oxoacyl-[acyl-carrier protein] => Very-long-chain (3R)-3-hydroxyacyl-[acyl-carrier protein]. Very-long-chain (3R)-3-hydroxyacyl-[acyl-carrier protein] + NADP+ <=> Very-long-chain 3-oxoacyl-[acyl-carrier protein] + NADPH + H+ (R13263, EC 1.1.1.-). Catalysed by meromycolic acid 3-oxoacyl-[acyl-carrier protein] reductase: fabG_3.
(10) Very-long-chain (3R)-3-hydroxyacyl-[acyl-carrier protein] => Very-long-chain trans-2-enoyl-[acyl-carrier protein]. Very-long-chain (3R)-3-hydroxyacyl-[acyl-carrier protein] <=> Very-long-chain trans-2-enoyl-[acyl-carrier protein] + H2O (R13264, EC 4.2.1.-). Catalysed by meromycolic acid (3R)-3-hydroxyacyl-[acyl-carrier protein] dehydratase HadA: MHIB_01730; meromycolic acid (3R)-3-hydroxyacyl-[acyl-carrier protein] dehydratase HadB: hadB; meromycolic acid (3R)-3-hydroxyacyl-[acyl-carrier protein] dehydratase HadAB: MHIB_35270.
(11) Very-long-chain trans-2-enoyl-[acyl-carrier protein] => Very-long-chain acyl-[acyl-carrier protein]. Very-long-chain acyl-[acyl-carrier protein] + NAD+ <=> Very-long-chain trans-2-enoyl-[acyl-carrier protein] + NADH + H+ (R13265, EC 1.3.1.118). Catalysed by meromycolic acid enoyl-[acyl-carrier protein] reductase: inhA.
(12) From the product of step 2: Ultra-long-chain mono-unsaturated acyl-[acyl-carrier protein] + Malonyl-[acyl-carrier protein] => Ultra-long-chain mono-unsaturated 3-oxo-fatty acyl-[acyl-carrier protein]. Ultra-long-chain mono-unsaturated acyl-[acyl-carrier protein] + Malonyl-[acyl-carrier protein] <=> Ultra-long-chain mono-unsaturated 3-oxo-fatty acyl-[acyl-carrier protein] + CO2 + Acyl-carrier protein (R13266, EC 2.3.1.293). Catalysed by meromycolic acid 3-oxoacyl-[acyl-carrier protein] synthase I: kasA.
(13) Ultra-long-chain mono-unsaturated 3-oxo-fatty acyl-[acyl-carrier protein] => Ultra-long-chain mono-unsaturated (3R)-3-hydroxyacyl-[acyl-carrier protein]. Ultra-long-chain mono-unsaturated (3R)-3-hydroxyacyl-[acyl-carrier protein] + NADP+ <=> Ultra-long-chain mono-unsaturated 3-oxo-fatty acyl-[acyl-carrier protein] + NADPH + H+ (R13267, EC 1.1.1.-). Catalysed by meromycolic acid 3-oxoacyl-[acyl-carrier protein] reductase: fabG_3.
(14) Ultra-long-chain mono-unsaturated (3R)-3-hydroxyacyl-[acyl-carrier protein] => Ultra-long-chain mono-unsaturated trans-2-enoyl-[acyl-carrier protein]. Ultra-long-chain mono-unsaturated (3R)-3-hydroxyacyl-[acyl-carrier protein] <=> Ultra-long-chain mono-unsaturated trans-2-enoyl-[acyl-carrier protein] + H2O (R13268, EC 4.2.1.-). Catalysed by meromycolic acid (3R)-3-hydroxyacyl-[acyl-carrier protein] dehydratase HadA: MHIB_01730; meromycolic acid (3R)-3-hydroxyacyl-[acyl-carrier protein] dehydratase HadB: hadB; meromycolic acid (3R)-3-hydroxyacyl-[acyl-carrier protein] dehydratase HadAB: MHIB_35270.
(15) Ultra-long-chain mono-unsaturated trans-2-enoyl-[acyl-carrier protein] => Ultra-long-chain mono-unsaturated acyl-[acyl-carrier protein]. Ultra-long-chain mono-unsaturated acyl-[acyl-carrier protein] + NAD+ <=> Ultra-long-chain mono-unsaturated trans-2-enoyl-[acyl-carrier protein] + NADH + H+ (R13269, EC 1.3.1.118). Catalysed by meromycolic acid enoyl-[acyl-carrier protein] reductase: inhA.
(16) From the product of step 2: Ultra-long-chain di-unsaturated acyl-[acyl-carrier protein] + Malonyl-[acyl-carrier protein] => Ultra-long-chain di-unsaturated 3-oxo-fatty acyl-[acyl-carrier protein]. Ultra-long-chain di-unsaturated acyl-[acyl-carrier protein] + Malonyl-[acyl-carrier protein] <=> Ultra-long-chain di-unsaturated 3-oxo-fatty acyl-[acyl-carrier protein] + CO2 + Acyl-carrier protein (R13270, EC 2.3.1.294). Catalysed by meromycolic acid 3-oxoacyl-[acyl-carrier protein] synthase II: kasB (MHIB_10830), MHIB_26020.
(17) Ultra-long-chain di-unsaturated 3-oxo-fatty acyl-[acyl-carrier protein] => Ultra-long-chain di-unsaturated (3R)-3-hydroxyacyl-[acyl-carrier protein]. Ultra-long-chain di-unsaturated (3R)-3-hydroxyacyl-[acyl-carrier protein] + NADP+ <=> Ultra-long-chain di-unsaturated 3-oxo-fatty acyl-[acyl-carrier protein] + NADPH + H+ (R13271, EC 1.1.1.-). Catalysed by meromycolic acid 3-oxoacyl-[acyl-carrier protein] reductase: fabG_3.
(18) Ultra-long-chain di-unsaturated (3R)-3-hydroxyacyl-[acyl-carrier protein] => Ultra-long-chain di-unsaturated trans-2-enoyl-[acyl-carrier protein]. Ultra-long-chain di-unsaturated (3R)-3-hydroxyacyl-[acyl-carrier protein] <=> Ultra-long-chain di-unsaturated trans-2-enoyl-[acyl-carrier protein] + H2O (R13272, EC 4.2.1.-). Catalysed by meromycolic acid (3R)-3-hydroxyacyl-[acyl-carrier protein] dehydratase HadB: hadB; meromycolic acid (3R)-3-hydroxyacyl-[acyl-carrier protein] dehydratase HadC: MHIB_01750; meromycolic acid (3R)-3-hydroxyacyl-[acyl-carrier protein] dehydratase HadD: MHIB_40250.
(19) Ultra-long-chain di-unsaturated trans-2-enoyl-[acyl-carrier protein] => Ultra-long-chain di-unsaturated acyl-[acyl-carrier protein]. Ultra-long-chain di-unsaturated acyl-[acyl-carrier protein] + NAD+ <=> Ultra-long-chain di-unsaturated trans-2-enoyl-[acyl-carrier protein] + NADH + H+ (R13273, EC 1.3.1.118). Catalysed by meromycolic acid enoyl-[acyl-carrier protein] reductase: inhA.

Mycolic acid biosynthesis, meromycolic acid + alpha-carboxyacyl-CoA + trehalose => TMM => TDM/mAGP/GMM (module M00887, complete in this genome)
(1) Very-long-chain acyl-CoA => Very-long-chain alpha-carboxyacyl-CoA. ATP + Very-long-chain acyl-CoA + HCO3- <=> ADP + Orthophosphate + Very-long-chain alpha-carboxyacyl-CoA (R13256, EC 6.4.1.-). Catalysed by acetyl-CoA/propionyl-CoA/long-chain acyl-CoA carboxylase, biotin carboxylase, biotin carboxyl carrier protein: MHIB_24850; propionyl-CoA/long-chain acyl-CoA carboxylase carboxyl transferase subunit: MHIB_24790; acyl-CoA carboxylase epsilon subunit: MHIB_24800.
(2) New starting compound: Meromycolic acid => Meromycoloyl-[acp Pks13]. ATP + Meromycolic acid + Acyl-carrier protein <=> AMP + Diphosphate + Meromycoloyl-[acp Pks13] (R13274, EC 6.2.1.-). Catalysed by fatty acyl-AMP ligase FadD32: fadD32 (MHIB_34410).
(3) Meromycoloyl-[acp Pks13] + Very-long-chain alpha-carboxyacyl-CoA + alpha,alpha-Trehalose => Trehalose mycolic-beta-ketoester. Meromycoloyl-[acp] + Very-long-chain alpha-carboxyacyl-CoA + alpha,alpha-Trehalose <=> Trehalose mycolic-beta-ketoester + CoA + CO2 + Acyl-carrier protein (R13275). Catalysed by polyketide synthase 13: MHIB_34400.
(4) Trehalose mycolic-beta-ketoester => Trehalose monomycolate. Trehalose monomycolate + NADP+ <=> Trehalose mycolic-beta-ketoester + NADPH + H+ (R13276). Catalysed by mycolic acid reductase: MHIB_08530.
(5) Trehalose monomycolate => Trehalose dimycolate. 2 Trehalose monomycolate <=> alpha,alpha-Trehalose + Trehalose dimycolate (R13277, EC 2.3.1.122). Catalysed by diacylglycerol O-acyltransferase / trehalose O-mycolyltransferase / mycolyltransferase Ag85: fbpB_1 (MHIB_14450), fbpB_2 (MHIB_25150), fbpA (MHIB_34440), fbpC (MHIB_34990).
(6) From the product of step 4: Trehalose monomycolate => mAGP. Trehalose monomycolate + AGP <=> alpha,alpha-Trehalose + mAGP (R13278, EC 2.3.1.-). Catalysed by diacylglycerol O-acyltransferase / trehalose O-mycolyltransferase / mycolyltransferase Ag85: fbpB_1, fbpB_2, fbpA, fbpC.
(7) From the product of step 4: Trehalose monomycolate + D-Glucose => Glucose monomycolate. Trehalose monomycolate + D-Glucose <=> alpha,alpha-Trehalose + Glucose monomycolate (R13280, EC 2.3.1.-). Catalysed by diacylglycerol O-acyltransferase / trehalose O-mycolyltransferase / mycolyltransferase Ag85: fbpB_1, fbpB_2, fbpA, fbpC.

Further reactions
Trehalose dimycolate => Mycolic acid. Trehalose dimycolate + H2O <=> Mycolic acid + Trehalose monomycolate (R13279). Catalysed by trehalose dimycolate hydrolase: MHIB_26840.
Apo-[acyl-carrier protein] => Acyl-carrier protein. CoA + Apo-[acyl-carrier protein] <=> Adenosine 3',5'-bisphosphate + Acyl-carrier protein (R01625, EC 2.7.8.7). Catalysed by holo-[acyl-carrier protein] synthase: acpS (MHIB_08380); enterobactin synthetase component D / holo-[acyl-carrier protein] synthase: MHIB_19890.

Other genes on the map
MHIB_03640: putative acyl-[acyl-carrier protein] desaturase [K03921; EC 1.14.19.2, 1.14.19.11, 1.14.19.26]
MHIB_29230: acyl-ACP desaturase [K03921; EC 1.14.19.2, 1.14.19.11, 1.14.19.26]
desA2 (MHIB_05990): putative acyl-[acyl-carrier-protein] desaturase DesA2 [K03922; EC 1.14.19.2, 1.14.19.-]
mmaA4_1 (MHIB_01800): hydroxy mycolic acid synthase MmaA4 [K26592]
mmaA4_2 (MHIB_26000): hydroxy mycolic acid synthase MmaA4 [K26592]
mmaA2_2 (MHIB_26010): cyclopropane mycolic acid synthase MmaA2 [K26595]
cmaA2 (MHIB_26040): cyclopropane mycolic acid synthase CmaA2 [K26596]

Modules complete in this genome
Mycolic acid biosynthesis, meromycolic acid + alpha-carboxyacyl-CoA + trehalose => TMM => TDM/mAGP/GMM (M00887)
Meromycolic acid biosynthesis, initiation and elongation FAS II (KasA) (M00885)
Meromycolic acid biosynthesis, initiation and elongation FAS II (KasA and KasB) (M00886)
